Organism: Sulfitobacter guttiformis. Proteins placed by automatic annotation (unreviewed entries).

Member: phenylacetate--CoA ligase (EC 6.2.1.30). Genes: C8N30_1840 (A0A420DSL5)
  2-phenylacetate + ATP + CoA = phenylacetyl-CoA + AMP + diphosphate [RHEA:20956]

Pathway: phenylacetate degradation (aromatic compound metabolism) in Sulfitobacter guttiformis.
